Lipoprotein biosynthesis (N-acyl transfer) in Pseudonocardia hierapolitana

Class: Protein modification. Proteins placed by automatic annotation (unreviewed entries).

Member: apolipoprotein N-acyltransferase (EC 2.3.1.269). Genes: lnt (FHX44_117445, A0A561T314)
  N-terminal S-1,2-diacyl-sn-glyceryl-L-cysteinyl-[lipoprotein] + a glycerophospholipid = N-acyl-S-1,2-diacyl-sn-glyceryl-L-cysteinyl-[lipoprotein] + a 2-acyl-sn-glycero-3-phospholipid + H(+) [RHEA:48228]
